Regulon: Scf00244.g13628 targets
Species: Utricularia gibba
Database: PlantRegMap
Method: promoter motif matches that lie in conserved elements or pass the FunTFBS conservation filter

Targets with a functional binding site (FunTFBS) (4):
Scf00009.g1578, Scf00009.g1579, Scf00152.g10712, Scf01032.g23371

Targets with a motif in a conserved element (34):
Scf00002.g458, Scf00002.g508, Scf00014.g2104, Scf00039.g4534, Scf00043.g4893, Scf00047.g5258, Scf00054.g5732, Scf00065.g6525, Scf00065.g6526, Scf00066.g6590, Scf00079.g7286, Scf00080.g7369, Scf00081.g7423, Scf00094.g8158, Scf00095.g8197, Scf00096.g8281, Scf00104.g8666, Scf00108.g8867, Scf00194.g12114, Scf00207.g12587, Scf00285.g14655, Scf00287.g14711, Scf00318.g15363, Scf00318.g15364, Scf00319.g15393,
Scf00350.g16036, Scf00351.g16047, Scf00462.g18088, Scf00464.g18103, Scf00487.g18490, Scf00487.g18491, Scf00623.g20166, Scf01302.g24444, Scf01302.g24445
